Coenzyme A biosynthesis in Siccibacter turicensis

Class: Cofactor biosynthesis. Proteins placed by automatic annotation (unreviewed entries).

Sub-pathway: CoA from (R)-pantothenate
Step 1 of 5: pantothenate kinase (EC 2.7.1.33). Genes: coaA (C7G83_19890, A0A2P8VE68)
  (R)-pantothenate + ATP = (R)-4'-phosphopantothenate + ADP + H(+) [RHEA:16373]
Step 3 of 5: phosphopantothenoylcysteine decarboxylase (EC 4.1.1.36); phosphopantothenate--cysteine ligase (CTP) (EC 6.3.2.5). Genes: coaBC (C7G83_18215, A0A2P8VFA4)
  N-[(R)-4-phosphopantothenoyl]-L-cysteine + H(+) = (R)-4'-phosphopantetheine + CO2 [RHEA:16793]
  (R)-4'-phosphopantothenate + L-cysteine + CTP = N-[(R)-4-phosphopantothenoyl]-L-cysteine + CMP + diphosphate + H(+) [RHEA:19397]
Step 4 of 5: pantetheine-phosphate adenylyltransferase (EC 2.7.7.3). Genes: coaD (C7G83_18240, A0A2P8VGC5)
  (R)-4'-phosphopantetheine + ATP + H(+) = 3'-dephospho-CoA + diphosphate [RHEA:19801]
Step 5 of 5: dephospho-CoA kinase (EC 2.7.1.24). Genes: coaE (C7G83_15110, A0A2P8VHC3)
  3'-dephospho-CoA + ATP = ADP + CoA + H(+) [RHEA:18245]
